Sulfate assimilation in Aspergillus vadensis CBS 113365

Class: Sulfur metabolism. Proteins placed by automatic annotation (unreviewed entries).

Member: sulfate adenylyltransferase (EC 2.7.7.4); adenylyl-sulfate kinase (EC 2.7.1.25). Genes: MET3 (BO88DRAFT_407916, A0A319AYF0)
  sulfate + ATP + H(+) = adenosine 5'-phosphosulfate + diphosphate [RHEA:18133]
  adenosine 5'-phosphosulfate + ATP = 3'-phosphoadenylyl sulfate + ADP + H(+) [RHEA:24152]
